EMBL GEMs Tatumella citrea DSM 13699: Transport, Outer Membrane Porin (part 2 of 2)
Organism: Tatumella citrea DSM 13699
267 reactions and 13 genes.
The model file names no subsystems; reactions are grouped by the subsystem or pathway that their identifiers have in BiGG, VMH, KEGG or MetaCyc, so a group may be only a fragment of its pathway.

133. Glycine betaine transport via diffusion (extracellular to periplasm)
   Glycine betaine [extracellular space] <=> Glycine betaine [periplasm]
   Genes: WP_087487897.1 or WP_087489060.1 or WP_087490472.1

134. Glycerol-2-phosphate transport via diffusion (extracellular to periplasm)
   Glycerol 2-phosphate [extracellular space] <=> Glycerol 2-phosphate [periplasm]
   Genes: WP_087487897.1 or WP_087489060.1 or WP_087490472.1

135. Glycerol-3-phosphate transport via diffusion (extracellular to periplasm)
   Glycerol 3-phosphate [extracellular space] <=> Glycerol 3-phosphate [periplasm]
   Genes: WP_087487897.1 or WP_087489060.1 or WP_087490472.1

136. D-glycerate transport via diffusion (extracellular to periplasm)
   (R)-Glycerate [extracellular space] <=> (R)-Glycerate [periplasm]
   Genes: WP_087487897.1 or WP_087489060.1 or WP_087490472.1

137. Glycolate transport via diffusion (extracellular to periplasm)
   Glycolate [extracellular space] <=> Glycolate [periplasm]
   Genes: WP_087487897.1 or WP_087489060.1 or WP_087490472.1

138. Glycerol transport via diffusion (extracellular to periplasm)
   Glycerol [extracellular space] <=> Glycerol [periplasm]
   Genes: WP_087487897.1 or WP_087489060.1 or WP_087489351.1 or WP_087490268.1 or WP_087490472.1

139. Glycine transport via diffusion (extracellular to periplasm)
   Glycine [extracellular space] <=> Glycine [periplasm]
   Genes: WP_087487897.1 or WP_087489060.1 or WP_087490472.1

140. GMP transport via diffusion (extracellular to periplasm)
   GMP [extracellular space] <=> GMP [periplasm]
   Genes: WP_087487897.1 or WP_087489060.1 or WP_087490472.1

141. Guanosine transport via diffusion (extracellular to periplasm)
   Guanosine [extracellular space] <=> Guanosine [periplasm]
   Genes: WP_087487897.1 or WP_087489060.1 or WP_087490472.1

142. Glutathione transport via diffusion (extracellular to periplasm)
   Reduced glutathione [extracellular space] <=> Reduced glutathione [periplasm]
   Genes: WP_087487897.1 or WP_087489060.1 or WP_087490472.1

143. GTP transport via diffusion (extracellular to periplasm)
   GTP [extracellular space] <=> GTP [periplasm]
   Genes: WP_087487897.1 or WP_087489060.1 or WP_087490472.1

144. Hydrogen peroxide transport via diffusion (external)
   Hydrogen peroxide [extracellular space] <=> Hydrogen peroxide [periplasm]
   Genes: WP_087487897.1 or WP_087489060.1 or WP_087490472.1

145. H2O transport via diffusion (extracellular to periplasm)
   H2O [extracellular space] <=> H2O [periplasm]
   Genes: WP_087487897.1 or WP_087487912.1 or WP_087489060.1 or WP_087489351.1 or WP_087490472.1 (can also be spontaneous)

146. H2s transport via diffusion (extracellular to periplasm)
   Hydrogen sulfide [extracellular space] <=> Hydrogen sulfide [periplasm]
   Genes: WP_087487897.1 or WP_087489060.1 or WP_087490472.1

147. Hydrogen transport via diffusion (extracellular to periplasm)
   H2 [extracellular space] <=> H2 [periplasm]
   Genes: WP_087487897.1 or WP_087489060.1 or WP_087489351.1 or WP_087490472.1

148. 3-hydroxycinnamic acid transport via diffusion (extracellular to periplasm)
   3-hydroxycinnamic acid [extracellular space] <=> 3-hydroxycinnamic acid [periplasm]
   Genes: WP_087487897.1 or WP_087489060.1 or WP_087490472.1

149. Mercury (Hg+2) transport via diffusion (extracellular to periplasm)
   Hg2+ [extracellular space] <=> Hg2+ [periplasm]
   Genes: WP_087487897.1 or WP_087489060.1 or WP_087490472.1

150. L-histidine transport via diffusion (extracellular to periplasm)
   L-Histidine [extracellular space] <=> L-Histidine [periplasm]
   Genes: WP_087487897.1 or WP_087489060.1 or WP_087490472.1

151. L-homoserine transport via diffusion (extracellular to periplasm)
   L-Homoserine [extracellular space] <=> L-Homoserine [periplasm]
   Genes: WP_087487897.1 or WP_087489060.1 or WP_087490472.1

152. 3-(3-hydroxyphenyl)propionate transport via diffusion (extracellular to periplasm)
   3-(3-hydroxy-phenyl)propionate [extracellular space] <=> 3-(3-hydroxy-phenyl)propionate [periplasm]
   Genes: WP_087487897.1 or WP_087489060.1 or WP_087490472.1

153. Proton transport via diffusion (extracellular to periplasm)
   H+ [extracellular space] <=> H+ [periplasm]
   Genes: WP_087487897.1 or WP_087489060.1 or WP_087489351.1 or WP_087490472.1

154. Hexanoate transport via diffusion (extracellular to periplasm)
   Hexanoate (n-C6:0) [extracellular space] <=> Hexanoate (n-C6:0) [periplasm]
   Genes: WP_087487897.1 or WP_087489060.1 or WP_087490472.1

155. Hypoxanthine transport via diffusion (extracellular to periplasm)
   Hypoxanthine [extracellular space] <=> Hypoxanthine [periplasm]
   Genes: WP_087487897.1 or WP_087489060.1 or WP_087489351.1 or WP_087490472.1

156. Citrate transport via diffusion extracellular to periplasm
   Isocitrate [extracellular space] <=> Isocitrate [periplasm]
   Genes: WP_087488901.1 or WP_087489060.1 or WP_087490472.1

157. L-idonate transport via diffusion (extracellular to periplasm)
   L-Idonate [extracellular space] <=> L-Idonate [periplasm]
   Genes: WP_087487897.1 or WP_087489060.1 or WP_087490472.1

158. L-isoleucine transport via diffusion (extracellular to periplasm)
   L-Isoleucine [extracellular space] <=> L-Isoleucine [periplasm]
   Genes: WP_087487897.1 or WP_087489060.1 or WP_087489351.1 or WP_087490472.1

159. IMP transport via diffusion (extracellular to periplasm)
   IMP [extracellular space] <=> IMP [periplasm]
   Genes: WP_087487897.1 or WP_087489060.1 or WP_087490472.1

160. Indole transport via diffusion (extracellular to periplasm)
   Indole [extracellular space] <=> Indole [periplasm]
   Genes: WP_087487897.1 or WP_087489060.1 or WP_087490472.1

161. Inositol transport via diffusion (extracellular to periplasm)
   Myo-Inositol [extracellular space] <=> Myo-Inositol [periplasm]
   Genes: WP_087487897.1 or WP_087489060.1 or WP_087490472.1

162. Isethionate transport via diffusion (extracellular to periplasm)
   Isethionic acid [extracellular space] <=> Isethionic acid [periplasm]
   Genes: WP_087487423.1 or WP_087487897.1 or WP_087489060.1 or WP_087489351.1 or WP_087490472.1

163. Potassium transport via diffusion (extracellular to periplasm)
   Potassium [extracellular space] <=> Potassium [periplasm]
   Genes: WP_087487897.1 or WP_087489060.1 or WP_087489351.1 or WP_087490472.1

164. L-alanyl-D-glutamate transport via diffusion (extracellular to periplasm)
   L-alanine-D-glutamate [extracellular space] <=> L-alanine-D-glutamate [periplasm]
   Genes: WP_087487897.1 or WP_087489060.1 or WP_087490472.1

165. L-alanyl-L-glutamate transport via diffusion (extracellular to periplasm)
   L-alanine-L-glutamate [extracellular space] <=> L-alanine-L-glutamate [periplasm]
   Genes: WP_087487897.1 or WP_087489060.1 or WP_087490472.1

166. Lactose transport via diffusion (extracellular to periplasm)
   Lactose [extracellular space] <=> Lactose [periplasm]
   Genes: WP_087487897.1 or WP_087489060.1 or WP_087490472.1

167. L-leucine transport via diffusion (extracellular to periplasm)
   L-Leucine [extracellular space] <=> L-Leucine [periplasm]
   Genes: WP_087487897.1 or WP_087489060.1 or WP_087489351.1 or WP_087490472.1

168. Lipoate transport via diffusion (extracellular to periplasm)
   Lipoate [extracellular space] <=> Lipoate [periplasm]
   Genes: WP_087487897.1 or WP_087489060.1 or WP_087490472.1

169. L-lactate transport via diffusion (extracellular to periplasm)
   L-Lactate [extracellular space] <=> L-Lactate [periplasm]
   Genes: WP_087487897.1 or WP_087489060.1 or WP_087490472.1

170. L-lysine transport via diffusion (extracellular to periplasm)
   L-Lysine [extracellular space] <=> L-Lysine [periplasm]
   Genes: WP_087487897.1 or WP_087489060.1 or WP_087489351.1 or WP_087490472.1 or WP_087490597.1

171. D-Malate transport via diffusion (extracellular to periplasm)
   D-Malate [extracellular space] <=> D-Malate [periplasm]
   Genes: WP_087487897.1 or WP_087489060.1 or WP_087490472.1

172. Malate transport via diffusion (extracellular to periplasm)
   L-Malate [extracellular space] <=> L-Malate [periplasm]
   Genes: WP_087487897.1 or WP_087489060.1 or WP_087490472.1

173. Mannose 6-phosphate transport via diffusion (extracellular to periplasm)
   D-Mannose 6-phosphate [extracellular space] <=> D-Mannose 6-phosphate [periplasm]
   Genes: WP_087487897.1 or WP_087489060.1 or WP_087490472.1

174. 2-O-alpha-mannosyl-D-glycerate transport via diffusion (extracellular to periplasm)
   2(alpha-D-Mannosyl)-D-glycerate [extracellular space] <=> 2(alpha-D-Mannosyl)-D-glycerate [periplasm]
   Genes: WP_087487897.1 or WP_087489060.1 or WP_087490472.1

175. D-mannose transport via diffusion (extracellular to periplasm)
   D-Mannose [extracellular space] <=> D-Mannose [periplasm]
   Genes: WP_087487897.1 or WP_087489060.1 or WP_087490472.1

176. Melibiose transport via diffusion (extracellular to periplasm)
   Melibiose [extracellular space] <=> Melibiose [periplasm]
   Genes: WP_087487897.1 or WP_087489060.1 or WP_087490472.1

177. Methanol transport via diffusion (extracellular to periplasm)
   Methanol [extracellular space] <=> Methanol [periplasm]
   Genes: WP_087487897.1 or WP_087489060.1 or WP_087489351.1 or WP_087490472.1

178. L-methionine S-oxide diffusion (extracellular)
   L-Methionine Sulfoxide [extracellular space] <=> L-Methionine Sulfoxide [periplasm]
   Genes: WP_087487897.1 or WP_087489060.1 or WP_087490472.1

179. L-methionine R-oxide diffusion (extracellular)
   L-methionine-R-sulfoxide [extracellular space] <=> L-methionine-R-sulfoxide [periplasm]
   Genes: WP_087487897.1 or WP_087489060.1 or WP_087490472.1

180. L-methionine transport via diffusion (extracellular to periplasm)
   L-Methionine [extracellular space] <=> L-Methionine [periplasm]
   Genes: WP_087487897.1 or WP_087489060.1 or WP_087490472.1

181. Magnesium (Mg+2) transport via diffusion (extracellular to periplasm)
   Magnesium [extracellular space] <=> Magnesium [periplasm]
   Genes: WP_087487897.1 or WP_087489060.1 or WP_087489351.1 or WP_087490472.1

182. Minocycline transport via diffusion (extracellular to periplasm)
   Minocycline [extracellular space] <=> Minocycline [periplasm]
   Genes: WP_087487897.1 or WP_087489060.1 or WP_087490472.1

183. S-methyl-L-methionine transport via diffusion (extracellular to periplasm)
   S-Methyl-L-methionine [extracellular space] <=> S-Methyl-L-methionine [periplasm]
   Genes: WP_087487897.1 or WP_087489060.1 or WP_087490472.1

184. Mannitol transport via diffusion (extracellular to periplasm)
   D-Mannitol [extracellular space] <=> D-Mannitol [periplasm]
   Genes: WP_087487897.1 or WP_087489060.1 or WP_087490472.1

185. Manganese (Mn+2) transport via diffusion (extracellular to periplasm)
   Mn2+ [extracellular space] <=> Mn2+ [periplasm]
   Genes: WP_087487897.1 or WP_087489060.1 or WP_087489351.1 or WP_087490472.1

186. Molybdate transport via diffusion (extracellular to periplasm)
   Molybdate [extracellular space] <=> Molybdate [periplasm]
   Genes: WP_087487897.1 or WP_087489060.1 or WP_087489351.1 or WP_087490472.1

187. Methanesulfonate transport via diffusion (extracellular to periplasm)
   Methanesulfonate [extracellular space] <=> Methanesulfonate [periplasm]
   Genes: WP_087487423.1 or WP_087487897.1 or WP_087489060.1 or WP_087489351.1 or WP_087490472.1

188. Nitrious oxide transport via diffusion (extracellular to periplasm)
   Nitrous oxide [extracellular space] <=> Nitrous oxide [periplasm]
   Genes: WP_087487897.1 or WP_087489060.1 or WP_087490472.1

189. Nicotinic acid transport via diffusion (extracellular to periplasm)
   Nicotinate [extracellular space] <=> Nicotinate [periplasm]
   Genes: WP_087487897.1 or WP_087489060.1 or WP_087490472.1

190. Sodium transport via diffusion (extracellular to periplasm)
   Sodium [extracellular space] <=> Sodium [periplasm]
   Genes: WP_087487897.1 or WP_087489060.1 or WP_087489351.1 or WP_087490472.1

191. Ammonia transport via diffusion (extracellular to periplasm)
   Ammonium [extracellular space] <=> Ammonium [periplasm]
   Genes: WP_087487897.1 or WP_087489060.1 or WP_087489351.1 or WP_087490472.1 (can also be spontaneous)

192. Nickel transport via diffusion (extracellular to periplasm)
   Nickel [extracellular space] <=> Nickel [periplasm]
   Genes: WP_087487897.1 or WP_087489060.1 or WP_087489351.1 or WP_087490472.1

193. NMN transport via diffusion (extracellular to periplasm)
   NMN [extracellular space] <=> NMN [periplasm]
   Genes: WP_087487897.1 or WP_087489060.1 or WP_087490472.1

194. Nitrite transport via diffusion (extracellular to periplasm)
   Nitrite [extracellular space] <=> Nitrite [periplasm]
   Genes: WP_087487897.1 or WP_087489060.1 or WP_087489351.1 or WP_087490472.1

195. Nitrate transport via diffusion (extracellular to periplasm)
   Nitrate [extracellular space] <=> Nitrate [periplasm]
   Genes: WP_087487897.1 or WP_087489060.1 or WP_087489351.1 or WP_087490472.1

196. Nitric oxide transport via diffusion (extracellular to periplasm)
   Nitric oxide [extracellular space] <=> Nitric oxide [periplasm]
   Genes: WP_087487897.1 or WP_087489060.1 or WP_087490472.1

197. Oxygen transport via diffusion (extracellular to periplasm)
   O2 [extracellular space] <=> O2 [periplasm]
   Genes: WP_087487897.1 or WP_087489060.1 or WP_087490472.1

198. Oxaloacetate transport via diffusion extracellular to periplasm, EC 5.3.2.2
   Oxaloacetate [extracellular space] <=> Oxaloacetate [periplasm]
   Genes: WP_087489060.1 or WP_087490472.1

199. Octanoate transport via diffusion (extracellular to periplasm)
   Octanoate (n-C8:0) [extracellular space] <=> Octanoate (n-C8:0) [periplasm]
   Genes: WP_087487897.1 or WP_087489060.1 or WP_087490472.1

200. Ornithine transport via diffusion (extracellular to periplasm)
   Ornithine [extracellular space] <=> Ornithine [periplasm]
   Genes: WP_087487897.1 or WP_087489060.1 or WP_087490472.1

201. Orotate transport via diffusion (extracellular to periplasm)
   Orotate [extracellular space] <=> Orotate [periplasm]
   Genes: WP_087487897.1 or WP_087489060.1 or WP_087490472.1

202. Phenethylacetaldehyde transport via diffusion (extracellular to periplasm)
   Phenylacetaldehyde [extracellular space] <=> Phenylacetaldehyde [periplasm]
   Genes: WP_087487897.1 or WP_087489060.1 or WP_087490472.1

203. Phenethylamine transport via diffusion (extracellular to periplasm)
   Phenethylamine [extracellular space] <=> Phenethylamine [periplasm]
   Genes: WP_087487897.1 or WP_087489060.1 or WP_087490472.1

204. L-phenylalanine transport via diffusion (extracellular to periplasm)
   L-Phenylalanine [extracellular space] <=> L-Phenylalanine [periplasm]
   Genes: WP_087487897.1 or WP_087489060.1 or WP_087490472.1

205. Phosphate transport via diffusion (extracellular to periplasm)
   Phosphate [extracellular space] <=> Phosphate [periplasm]
   Genes: WP_087487897.1 or WP_087489060.1 or WP_087489351.1 or WP_087490472.1

206. Pantothenate transport via diffusion (extracellular to periplasm)
   (R)-Pantothenate [extracellular space] <=> (R)-Pantothenate [periplasm]
   Genes: WP_087487897.1 or WP_087489060.1 or WP_087490472.1

207. Propanal transport via diffusion (extracellular to periplasm)
   Propanal [extracellular space] <=> Propanal [periplasm]
   Genes: WP_087487897.1 or WP_087489060.1 or WP_087490472.1

208. Propionate transport via diffusion
   Propionate (n-C3:0) [extracellular space] <=> Propionate (n-C3:0) [periplasm]
   Genes: WP_087487897.1 or WP_087489060.1 or WP_087489351.1 or WP_087490472.1

209. 3-phenylpropionate transport via diffusion (extracellular to periplasm)
   Phenylpropanoate [extracellular space] <=> Phenylpropanoate [periplasm]
   Genes: WP_087487897.1 or WP_087489060.1 or WP_087490472.1

210. Phosphonate transport via diffusion (extracellular to periplasm)
   Phosphonate [extracellular space] <=> Phosphonate [periplasm]
   Genes: WP_087487897.1 or WP_087489060.1 or WP_087490472.1

211. L-Prolinylglycine transport via diffusion (extracellular to periplasm)
   L-Prolinylglycine [extracellular space] <=> L-Prolinylglycine [periplasm]
   Genes: WP_087487897.1 or WP_087489060.1 or WP_087490472.1

212. L-proline transport via diffusion (extracellular to periplasm)
   L-Proline [extracellular space] <=> L-Proline [periplasm]
   Genes: WP_087487897.1 or WP_087489060.1 or WP_087490472.1

213. Phospho-L-serine transport via diffusion (extracellular to periplasm)
   O-Phospho-L-serine [extracellular space] <=> O-Phospho-L-serine [periplasm]
   Genes: WP_087487897.1 or WP_087489060.1 or WP_087490472.1

214. Putrescine transport via diffusion (extracellular to periplasm)
   Putrescine [extracellular space] <=> Putrescine [periplasm]
   Genes: WP_087487897.1 or WP_087489060.1 or WP_087490472.1

215. Pyridoxamine transport via diffusion (extracellular)
   Pyridoxamine [extracellular space] <=> Pyridoxamine [periplasm]
   Genes: WP_087487897.1 or WP_087489060.1 or WP_087490472.1

216. Pyridoxine transport via diffusion (extracellular)
   Pyridoxine [extracellular space] <=> Pyridoxine [periplasm]
   Genes: WP_087487897.1 or WP_087489060.1 or WP_087490472.1

217. Pyridoxal transport via diffusion (extracellular)
   Pyridoxal [extracellular space] <=> Pyridoxal [periplasm]
   Genes: WP_087487897.1 or WP_087489060.1 or WP_087490472.1

218. Pyruvate transport via diffusion (extracellular to periplasm)
   Pyruvate [extracellular space] <=> Pyruvate [periplasm]
   Genes: WP_087487897.1 or WP_087489060.1 or WP_087489351.1 or WP_087490472.1

219. Quinate transport via diffusion (extracellular to periplasm)
   Quinate [extracellular space] <=> Quinate [periplasm]
   Genes: WP_087487897.1 or WP_087489060.1 or WP_087490472.1

220. Ribose 5-phosphate transport via diffusion (extracellular to periplasm)
   Alpha-D-Ribose 5-phosphate [extracellular space] <=> Alpha-D-Ribose 5-phosphate [periplasm]
   Genes: WP_087487897.1 or WP_087489060.1 or WP_087490472.1

221. Raffinose transport transport via diffusion extracellular to periplasm
   Raffinose [extracellular space] <=> Raffinose [periplasm]
   Genes: WP_087487897.1 or WP_087489060.1 or WP_087489189.1 or WP_087490472.1

222. Ribose transport via diffusion (extracellular to periplasm)
   D-Ribose [extracellular space] <=> D-Ribose [periplasm]
   Genes: WP_087487897.1 or WP_087489060.1 or WP_087490472.1

223. Salmochelin SX via diffusion extracellular to periplasm
   Salmochelin-SX [extracellular space] <=> Salmochelin-SX [periplasm]
   Genes: WP_087489060.1 or WP_087490472.1

224. Salicin transport transport via diffusion extracellular to periplasm
   Salicin [extracellular space] <=> Salicin [periplasm]
   Genes: WP_087487897.1 or WP_087489060.1 or WP_087489189.1 or WP_087490472.1

225. L-serine transport via diffusion (extracellular to periplasm)
   L-Serine [extracellular space] <=> L-Serine [periplasm]
   Genes: WP_087487897.1 or WP_087489060.1 or WP_087490472.1

226. Shikimate transport via diffusion (extracellular to periplasm)
   Shikimate [extracellular space] <=> Shikimate [periplasm]
   Genes: WP_087487897.1 or WP_087489060.1 or WP_087490472.1

227. Sulfite transport via diffusion (extracellular to periplasm)
   Sulfite [extracellular space] <=> Sulfite [periplasm]
   Genes: WP_087487897.1 or WP_087489060.1 or WP_087489351.1 or WP_087490472.1

228. Sulfate transport via diffusion (extracellular to periplasm)
   Sulfate [extracellular space] <=> Sulfate [periplasm]
   Genes: WP_087487897.1 or WP_087489060.1 or WP_087489351.1 or WP_087490472.1

229. Spermidine transport via diffusion (extracellular to periplasm)
   Spermidine [extracellular space] <=> Spermidine [periplasm]
   Genes: WP_087487897.1 or WP_087489060.1 or WP_087490472.1

230. Succinate transport via diffusion (extracellular to periplasm)
   Succinate [extracellular space] <=> Succinate [periplasm]
   Genes: WP_087487897.1 or WP_087489060.1 or WP_087490472.1

231. Sucrose transport transport via diffusion (extracellular to periplasm)
   Sucrose [extracellular space] <=> Sucrose [periplasm]
   Genes: WP_087487897.1 or WP_087489060.1 or WP_087490472.1

232. Sucrose transport via permease
   Sucrose [periplasm] => Sucrose [cytosol]
   Genes: WP_087487729.1 or WP_087488905.1

233. Sulfoaceate transport via diffusion (extracellular to periplasm)
   Sulfoacetate [extracellular space] <=> Sulfoacetate [periplasm]
   Genes: WP_087487897.1 or WP_087489060.1 or WP_087489351.1 or WP_087490472.1

234. D-tartrate transport via diffusion (extracellular to periplasm)
   D-tartrate [extracellular space] <=> D-tartrate [periplasm]
   Genes: WP_087487897.1 or WP_087489060.1 or WP_087490472.1

235. Tartrate transport via diffusion (extracellular to periplasm)
   L-tartrate [extracellular space] <=> L-tartrate [periplasm]
   Genes: WP_087487897.1 or WP_087489060.1 or WP_087490472.1

236. Taurine transport via diffusion (extracellular to periplasm)
   Taurine [extracellular space] <=> Taurine [periplasm]
   Genes: WP_087487423.1 or WP_087487897.1 or WP_087489060.1 or WP_087489351.1 or WP_087490472.1

237. Thiocyanate transport via diffusion (extracellular to periplasm)
   Thiocyanate [extracellular space] <=> Thiocyanate [periplasm]
   Genes: WP_087487897.1 or WP_087489060.1 or WP_087490472.1

238. Tetrathionate transport via diffusion extracellular to periplasm
   Tetrathionate [extracellular space] <=> Tetrathionate [periplasm]
   Genes: WP_087489060.1 or WP_087490472.1

239. Thymidine transport via diffusion (extracellular to periplasm)
   Thymidine [extracellular space] <=> Thymidine [periplasm]
   Genes: WP_087487897.1 or WP_087489060.1 or WP_087490472.1

240. Thiamine transport via diffusion (extracellular to periplasm)
   Thiamin [extracellular space] <=> Thiamin [periplasm]
   Genes: WP_087487897.1 or WP_087489060.1 or WP_087490472.1

241. Phospho-L-threonine transport via diffusion (extracellular to periplasm)
   L-Threonine O-3-phosphate [extracellular space] <=> L-Threonine O-3-phosphate [periplasm]
   Genes: WP_087487897.1 or WP_087489060.1 or WP_087490472.1

242. L-threonine transport via diffusion (extracellular to periplasm)
   L-Threonine [extracellular space] <=> L-Threonine [periplasm]
   Genes: WP_087487897.1 or WP_087489060.1 or WP_087490472.1

243. Thymine transport via diffusion (extracellular to periplasm)
   Thymine [extracellular space] <=> Thymine [periplasm]
   Genes: WP_087487897.1 or WP_087489060.1 or WP_087490472.1

244. Trimethylamine N-oxide transport via diffusion (extracellular to periplasm)
   Trimethylamine N-oxide [extracellular space] <=> Trimethylamine N-oxide [periplasm]
   Genes: WP_087487897.1 or WP_087489060.1 or WP_087490472.1

245. Trimethylamine transport via diffusion (extracellular to periplasm)
   Trimethylamine [extracellular space] <=> Trimethylamine [periplasm]
   Genes: WP_087487897.1 or WP_087489060.1 or WP_087490472.1

246. Trehalose transport via diffusion (extracellular to periplasm)
   Trehalose [extracellular space] <=> Trehalose [periplasm]
   Genes: WP_087487897.1 or WP_087489060.1 or WP_087490472.1

247. L-tryptophan transport via diffusion (extracellular to periplasm)
   L-Tryptophan [extracellular space] <=> L-Tryptophan [periplasm]
   Genes: WP_087487897.1 or WP_087489060.1 or WP_087490472.1

248. Thiosulfate transport via diffusion (extracellular to periplasm)
   Thiosulfate [extracellular space] <=> Thiosulfate [periplasm]
   Genes: WP_087487897.1 or WP_087489060.1 or WP_087489351.1 or WP_087490472.1

249. Tetracycline transport via diffusion (extracellular to periplasm)
   Tetracycline [extracellular space] <=> Tetracycline [periplasm]
   Genes: WP_087487897.1 or WP_087489060.1 or WP_087490472.1

250. Tyramine transport via diffusion (extracellular to periplasm)
   Tyramine [extracellular space] <=> Tyramine [periplasm]
   Genes: WP_087487897.1 or WP_087489060.1 or WP_087490472.1

251. Phopho-L-tyrosine transport via diffusion (extracellular to periplasm)
   Phosphotyrosine [extracellular space] <=> Phosphotyrosine [periplasm]
   Genes: WP_087487897.1 or WP_087489060.1 or WP_087490472.1

252. L-tyrosine transport via diffusion (extracellular to periplasm)
   L-Tyrosine [extracellular space] <=> L-Tyrosine [periplasm]
   Genes: WP_087487897.1 or WP_087489060.1 or WP_087490472.1

253. UDP-N-acetyl-D-glucosamine transport via diffusion (extracellular to periplasm)
   UDP-N-acetyl-D-glucosamine [extracellular space] <=> UDP-N-acetyl-D-glucosamine [periplasm]
   Genes: WP_087487897.1 or WP_087489060.1 or WP_087490472.1

254. UDP-N-acetyl-D-galactosamine transport via diffusion (extracellular to periplasm)
   UDP-N-acetyl-D-galactosamine [extracellular space] <=> UDP-N-acetyl-D-galactosamine [periplasm]
   Genes: WP_087487897.1 or WP_087489060.1 or WP_087490472.1

255. UDPgalactose transport via diffusion (extracellular to periplasm)
   UDPgalactose [extracellular space] <=> UDPgalactose [periplasm]
   Genes: WP_087487897.1 or WP_087489060.1 or WP_087490472.1

256. UDP-D-glucuronate transport via diffusion (extracellular to periplasm)
   UDP-D-glucuronate [extracellular space] <=> UDP-D-glucuronate [periplasm]
   Genes: WP_087487897.1 or WP_087489060.1 or WP_087490472.1

257. UDPglucose transport via diffusion (extracellular to periplasm)
   UDPglucose [extracellular space] <=> UDPglucose [periplasm]
   Genes: WP_087487897.1 or WP_087489060.1 or WP_087490472.1

258. UMP transport via diffusion (extracellular to periplasm)
   UMP [extracellular space] <=> UMP [periplasm]
   Genes: WP_087487897.1 or WP_087489060.1 or WP_087490472.1

259. Uracil transport via diffusion (extracellular to periplasm)
   Uracil [extracellular space] <=> Uracil [periplasm]
   Genes: WP_087487897.1 or WP_087489060.1 or WP_087490472.1

260. Urea transport via diffusion (extracellular to periplasm)
   Urea [extracellular space] <=> Urea [periplasm]
   Genes: WP_087487897.1 or WP_087489060.1 or WP_087490472.1

261. L-valine transport via diffusion (extracellular to periplasm)
   L-Valine [extracellular space] <=> L-Valine [periplasm]
   Genes: WP_087487897.1 or WP_087489060.1 or WP_087489351.1 or WP_087490472.1

262. Xanthine transport via diffusion (extracellular to periplasm)
   Xanthine [extracellular space] <=> Xanthine [periplasm]
   Genes: WP_087487897.1 or WP_087489060.1 or WP_087490472.1

263. XMP transport via diffusion (extracellular to periplasm)
   Xanthosine 5'-phosphate [extracellular space] <=> Xanthosine 5'-phosphate [periplasm]
   Genes: WP_087487897.1 or WP_087489060.1 or WP_087490472.1

264. Xanthosine transport via diffusion (extracellular to periplasm)
   Xanthosine [extracellular space] <=> Xanthosine [periplasm]
   Genes: WP_087487897.1 or WP_087489060.1 or WP_087490472.1

265. D-xylose transport via diffusion (extracellular to periplasm)
   D-Xylose [extracellular space] <=> D-Xylose [periplasm]
   Genes: WP_087487897.1 or WP_087489060.1 or WP_087490472.1

266. L-xylulose transport via diffusion (extracellular to periplasm)
   L-Xylulose [extracellular space] <=> L-Xylulose [periplasm]
   Genes: WP_087487897.1 or WP_087489060.1 or WP_087490472.1

267. Zinc (Zn+2) transport via diffusion (extracellular to periplasm)
   Zinc [extracellular space] <=> Zinc [periplasm]
   Genes: WP_087487897.1 or WP_087489060.1 or WP_087489351.1 or WP_087490472.1